Glycogen biosynthesis in Streptomyces venezuelae ATCC 10712

Class: Glycan biosynthesis. Proteins placed by automatic annotation (unreviewed entries).

Member: maltokinase (EC 2.7.1.175). Genes: SVEN_5095 (F2R409)
  D-maltose + ATP = alpha-maltose 1-phosphate + ADP + H(+) [RHEA:31915]
Other members. Genes: glgB (SVEN_5094, F2R408)
